Pathway: Interleukin-10 signaling pathway
Species: Rattus rattus
Database: Rat Genome Database Pathway Ontology annotations
Description: Interleukin-10 signaling is involved in various immunomodulatory functions. It promotes the release of immune mediators and antigen presentation, exerting important anti-inflammatory effects that may primarily characterize this family member. Signaling by Il-10 and the other members of the family activate the intracellular Jak-Stat cascade.
Identifier: PW:0000515
Parent terms: is a interleukin-10 family mediated signaling pathway
Evidence codes: ISO sequence orthology

Genes annotated directly (7):
- Il10 (interleukin 10): ISO PMID:15032600; ISO PMID:19428551
- Il10ra (interleukin 10 receptor subunit alpha): ISO PMID:19428551; ISO PMID:21115385
- Il10rb (interleukin 10 receptor subunit beta): ISO PMID:21115385
- Jak1 (Janus kinase 1): ISO PMID:21115385
- Stat1 (signal transducer and activator of transcription 1): ISO PMID:21115385
- Stat3 (signal transducer and activator of transcription 3): ISO PMID:19428551; ISO PMID:21115385
- Tyk2 (tyrosine kinase 2): ISO PMID:21115385
